Steroid biosynthesis in Hippolais icterina

Class: Lipid metabolism. Proteins placed by automatic annotation (unreviewed entries).

Other members. Genes: Cyp17a1 (HIPICT_R00256, A0A7L2LKP4)
